# Phytohormone action > auxin > biosynthesis > indole-3-acetamide (IAM) pathway > indole-3-acetamide hydrolase

Organism: Saccharum spontaneum
Source: MapMan bin assignment (PLAZA 5.0)

Genes assigned to this bin (2):
- Sspon.02G0033930-1B
- Sspon.02G0033930-1P

Identifier: 11.2.1.2.1
Parent bin: Phytohormone action > auxin > biosynthesis > indole-3-acetamide (IAM) pathway
